EMBL GEMs Caballeronia telluris: Fatty Acid Degradation
Organism: Caballeronia telluris
3 reactions and 6 genes.
The model file names no subsystems; reactions are grouped by the subsystem or pathway that their identifiers have in BiGG, VMH, KEGG or MetaCyc, so a group may be only a fragment of its pathway.

- Crotonoyl-CoA + H+ + NADH → Butanoyl-CoA + NAD+ in the cytosol. Acyl-CoA dehydrogenase (butanoyl-CoA) (EC 1.3.99.2), encoded by WP_087631016.1 or WP_087633283.1.
- H+ + Trans-Hex-2-enoyl-CoA + NADH → Hexanoyl-CoA (n-C6:0CoA) + NAD+ in the cytosol. Acyl-CoA dehydrogenase (hexanoyl-CoA) (EC 1.3.1.44), encoded by WP_087631016.1 or WP_087632189.1 or WP_087633283.1.
- ATP + CoA + Tetradecanoate (n-C14:0) → AMP + Diphosphate + Tetradecanoyl-CoA (n-C14:0CoA) in the cytosol. Fatty acid  CoA ligase  tetradecanoate, encoded by WP_087631800.1 or WP_087632687.1 or WP_087633893.1.